A KEGG organism pathway
Organism: Endozoicomonas euniceicola (Prokaryotes > Bacteria > other Gammaproteobacteria > Endozoicomonas)
The steps and any description are KEGG's general ones. This genome's genes are matched to them by orthology.

Reaction sequence 1:
(1) 5-(2-Hydroxyethyl)-4-methylthiazole => 4-Methyl-5-(2-phosphooxyethyl)thiazole. ATP + 5-(2-Hydroxyethyl)-4-methylthiazole <=> ADP + 4-Methyl-5-(2-phosphooxyethyl)thiazole (R04448, EC 2.7.1.50). Catalysed by hydroxyethylthiazole kinase: thiM (NX720_03535).
(2) New starting compound: 4-Amino-5-hydroxymethyl-2-methylpyrimidine => 4-Amino-2-methyl-5-(phosphooxymethyl)pyrimidine. ATP + 4-Amino-5-hydroxymethyl-2-methylpyrimidine <=> ADP + 4-Amino-2-methyl-5-(phosphooxymethyl)pyrimidine (R03471, EC 2.7.1.49). Catalysed by hydroxymethylpyrimidine/phosphomethylpyrimidine kinase: thiD (NX720_12970).
(3) 4-Amino-2-methyl-5-(phosphooxymethyl)pyrimidine => 4-Amino-5-hydroxymethyl-2-methylpyrimidine diphosphate. ATP + 4-Amino-2-methyl-5-(phosphooxymethyl)pyrimidine <=> ADP + 4-Amino-5-hydroxymethyl-2-methylpyrimidine diphosphate (R04509, EC 2.7.4.7). Catalysed by hydroxymethylpyrimidine/phosphomethylpyrimidine kinase: thiD.
(4) 4-Amino-5-hydroxymethyl-2-methylpyrimidine diphosphate + 4-Methyl-5-(2-phosphooxyethyl)thiazole => Thiamin monophosphate. 4-Amino-5-hydroxymethyl-2-methylpyrimidine diphosphate + 4-Methyl-5-(2-phosphooxyethyl)thiazole <=> Diphosphate + Thiamin monophosphate (R03223, EC 2.5.1.3). Catalysed by thiamine-phosphate pyrophosphorylase: thiE (NX720_14385).

Reaction sequence 2 (genes listed for only part of it):
(1) Sulfur-carrier protein => Adenylyl-[sulfur-carrier protein]. Reaction R07459. No gene is listed for this step.
(2) Adenylyl-[sulfur-carrier protein] => Thiocarboxy-[sulfur-carrier protein]. [Enzyme]-S-sulfanylcysteine + Adenylyl-[sulfur-carrier protein] + Reduced acceptor <=> AMP + Thiocarboxy-[sulfur-carrier protein] + [Enzyme]-cysteine + Acceptor (R07461, EC 2.8.1.4). Catalysed by tRNA uracil 4-sulfurtransferase: thiI (NX720_13505).
(3) New starting compound: L-Tyrosine => Iminoglycine. L-Tyrosine + S-Adenosyl-L-methionine + Reduced acceptor <=> Iminoglycine + 4-Cresol + 5'-Deoxyadenosine + L-Methionine + Acceptor (R10246, EC 4.1.99.19). Catalysed by 2-iminoacetate synthase: thiH (NX720_04210).
(4) 1-Deoxy-D-xylulose 5-phosphate + Iminoglycine + Thiocarboxy-[sulfur-carrier protein] => 2-[(2R,5Z)-2-Carboxy-4-methylthiazol-5(2H)-ylidene]ethyl phosphate. 1-Deoxy-D-xylulose 5-phosphate + Iminoglycine + Thiocarboxy-[sulfur-carrier protein] <=> 2-[(2R,5Z)-2-Carboxy-4-methylthiazol-5(2H)-ylidene]ethyl phosphate + Sulfur-carrier protein + 2 H2O (R10247, EC 2.8.1.10). Catalysed by thiazole synthase: NX720_04205.
(5) 2-[(2R,5Z)-2-Carboxy-4-methylthiazol-5(2H)-ylidene]ethyl phosphate => 2-(2-Carboxy-4-methylthiazol-5-yl)ethyl phosphate. Reaction R09977. No gene is listed for this step.
(6) New starting compound: Aminoimidazole ribotide => 4-Amino-2-methyl-5-(phosphooxymethyl)pyrimidine. Reaction R03472. No gene is listed for this step.
(7) 4-Amino-2-methyl-5-(phosphooxymethyl)pyrimidine => 4-Amino-5-hydroxymethyl-2-methylpyrimidine diphosphate. Reaction R04509 (thiD), as in step 3 of reaction sequence 1.
(8) 4-Amino-5-hydroxymethyl-2-methylpyrimidine diphosphate + 2-(2-Carboxy-4-methylthiazol-5-yl)ethyl phosphate => Thiamin monophosphate. 4-Amino-5-hydroxymethyl-2-methylpyrimidine diphosphate + 2-(2-Carboxy-4-methylthiazol-5-yl)ethyl phosphate <=> Thiamin monophosphate + Diphosphate + CO2 (R10712, EC 2.5.1.3). Catalysed by thiamine-phosphate pyrophosphorylase: thiE.
(9) Thiamin monophosphate => Thiamin diphosphate. ATP + Thiamin monophosphate <=> ADP + Thiamin diphosphate (R00617, EC 2.7.4.16). Catalysed by thiamine-monophosphate kinase: thiL (NX720_14580).

Further reactions:
  Thiamin monophosphate => Thiamine. Thiamin monophosphate + H2O <=> Thiamine + Orthophosphate (R02135, EC 3.1.3.100). Catalysed by ribosome biogenesis GTPase / thiamine phosphate phosphatase: rsgA (NX720_08455).
  Thiamin diphosphate => Thiamin monophosphate. Thiamin diphosphate + H2O <=> Thiamin monophosphate + Orthophosphate (R00615, EC 3.6.1.-). Catalysed by ribosome biogenesis GTPase / thiamine phosphate phosphatase: rsgA.
  Thiamin diphosphate => Thiamin triphosphate. Thiamin diphosphate + ADP <=> Thiamin triphosphate + AMP (R11319, EC 2.7.4.3). Catalysed by adenylate kinase: adk (NX720_16955).
  Thiamine => 4-Amino-5-hydroxymethyl-2-methylpyrimidine + 5-(2-Hydroxyethyl)-4-methylthiazole. Thiamine + H2O <=> 4-Amino-5-hydroxymethyl-2-methylpyrimidine + 5-(2-Hydroxyethyl)-4-methylthiazole + H+ (R02133, EC 3.5.99.2). Catalysed by thiaminase (transcriptional activator TenA): tenA (NX720_12880).
  4-Amino-5-aminomethyl-2-methylpyrimidine => 4-Amino-5-hydroxymethyl-2-methylpyrimidine. 4-Amino-5-aminomethyl-2-methylpyrimidine + H2O <=> 4-Amino-5-hydroxymethyl-2-methylpyrimidine + Ammonia (R09993, EC 3.5.99.2). Catalysed by thiaminase (transcriptional activator TenA): tenA.
  D-Glyceraldehyde 3-phosphate + Pyruvate => 1-Deoxy-D-xylulose 5-phosphate. Pyruvate + D-Glyceraldehyde 3-phosphate <=> 1-Deoxy-D-xylulose 5-phosphate + CO2 (R05636, EC 2.2.1.7). Catalysed by 1-deoxy-D-xylulose-5-phosphate synthase: dxs (NX720_14640).
  [Enzyme]-cysteine + L-Cysteine => [Enzyme]-S-sulfanylcysteine. [Enzyme]-cysteine + L-Cysteine <=> [Enzyme]-S-sulfanylcysteine + L-Alanine (R07460, EC 2.8.1.7). Catalysed by cysteine desulfurase: NX720_01070.

The pathway described above: Thiamine metabolism - Endozoicomonas euniceicola
KEGG pathway eei00730
Class: Metabolism > Metabolism of cofactors and vitamins

Modules complete in this genome:
  Thiamine salvage pathway, HMP/HET => TMP (M00899)
